Ligand: sncga
Organism: Danio rerio

Receptors in cell-cell communication lists:
- aplp1: listed by ConnectomeDB2025; inferred from the human pair; PMID 38821932